Clusters of the STRING functional association network
Organism: Kerstersia gyiorum

DNA/RNA polymerase superfamily, and LexA-like: dnaE2 (DNA polymerase); KKO72377.1 (Hypothetical protein); ImuA (Hypothetical protein); lexA (LexA family transcriptional regulator); dinB (DNA polymerase)
Chromosome segregation, and AAA domain: KKO72917.1 (Recombination factor protein RarA); KKO72918.1 (Cell division protein FtsK); KKO73417.1 (Hypothetical protein); smc (Chromosome segregation protein SMC); KKO71201.1 (Segregation and condensation protein A); KKO70920.1 (Chromosome partitioning protein ParB); KKO70839.1 (Chromosome partitioning protein)
DNA packaging complex, and tRNA-dihydrouridine synthase: dusB (tRNA-dihydrouridine synthase B); KKO70439.1 (Fis family transcriptional regulator); ruvC (Holliday junction resolvase); ruvA (ATP-dependent DNA helicase RuvA); ruvB (ATP-dependent DNA helicase RuvB)
Base excision repair, and Oxoglutarate/iron-dependent dioxygenase: nth (Endonuclease III); MutY (Adenine glycosylase); Xth (Exodeoxyribonuclease III); ung (uracil-DNA glycosylase); KKO72310.1 (AraC family transcriptional regulator); Xth-2 (Exodeoxyribonuclease III); KKO72043.1 (Cysteine methyltransferase); KKO71956.1 (DNA-3-methyladenine glycosylase); KKO71985.1 (DNA-3-methyladenine glycosylase); KKO70953.1 (DNA glycosylase); AlkB (Alpha-ketoglutarate-dependent dioxygenase)
Base excision repair: nth (Endonuclease III); MutY (Adenine glycosylase); Xth (Exodeoxyribonuclease III); ung (uracil-DNA glycosylase); Xth-2 (Exodeoxyribonuclease III); KKO70953.1 (DNA glycosylase)
HhH-GPD domain, and Oxoglutarate/iron-dependent dioxygenase: KKO72310.1 (AraC family transcriptional regulator); KKO72043.1 (Cysteine methyltransferase); KKO71956.1 (DNA-3-methyladenine glycosylase); KKO71985.1 (DNA-3-methyladenine glycosylase); AlkB (Alpha-ketoglutarate-dependent dioxygenase)
TPM domain, and Helix-hairpin-helix DNA-binding motif, class 1: KKO73443.1 (Hypothetical protein); KKO73444.1 (Hypothetical protein); KKO73038.1 (LemA); ligA (NAD-dependent DNA ligase LigA); KKO73040.1 (Membrane protein)
Mixed, incl. Regulation of cell shape, and Cell division site: KKO72887.1 (Peptidase M23); ftsB (Cell division protein FtsB); KKO73426.1 (Lipoprotein); KKO73101.1 (Hypothetical protein); DacB (Peptidase M15); KKO73203.1 (Cell division protein FtsE); KKO73204.1 (Permease); KKO73205.1 (Transcriptional initiation protein Tat); mrdB (ADP-ribosylglycohydrolase); MreD (Rod shape-determining protein MreD); MreC (Rod shape-determining protein MreC); KKO73209.1 (Rod shape-determining protein MreB); KKO73271.1 (Murein transglycosylase); KKO73348.1 (Cytochrome C550); uppP (UDP-diphosphatase); KKO71989.1 (Membrane protein); KKO71239.1 (DNAase); tmk (Thymidylate kinase); mltG (Aminodeoxychorismate lyase); KKO71348.1 (Hypothetical protein); KKO71191.1 (Metallopeptidase); anmK (anhydro-N-acetylmuramic acid kinase); mpl (UDP-N-acetylmuramate:L-alanyl-gamma-D-glutamyl- meso-diaminopimelate l); mtgA (Peptidoglycan transglycosylase); murA (UDP-N-acetylglucosamine 1-carboxyvinyltransferase); KKO70917.1 (Hypothetical protein); murB (UDP-N-acetylenolpyruvoylglucosamine reductase); ftsZ (Cell division protein FtsZ); ftsA (Cell division protein FtsA); ftsQ (Cell division protein FtsQ); ddl (D-alanine--D-alanine ligase); murC (UDP-N-acetylmuramate--alanine ligase); murG (Undecaprenyldiphospho-muramoylpentapeptide beta-N-acetylglucosaminyltr); ftsW (Cell division protein FtsW); murD (UDP-N-acetylmuramoylalanine--D-glutamate ligase); mraY (phospho-N-acetylmuramoyl-pentapeptide- transferase); murE (UDP-N-acetylmuramoyl-tripeptide--D-alanyl-D- alanine ligase); ftsI (Cell division protein); ftsL (Cell division protein FtsL); rsmH (16S rRNA methyltransferase); mraZ (Cell division protein MraZ); KKO70308.1 (Hypothetical protein); KKO70309.1 (Membrane protein)
Regulation of cell shape, and Cell division site: KKO72887.1 (Peptidase M23); ftsB (Cell division protein FtsB); KKO73426.1 (Lipoprotein); KKO73101.1 (Hypothetical protein); DacB (Peptidase M15); KKO73203.1 (Cell division protein FtsE); KKO73204.1 (Permease); KKO73205.1 (Transcriptional initiation protein Tat); mrdB (ADP-ribosylglycohydrolase); MreD (Rod shape-determining protein MreD); MreC (Rod shape-determining protein MreC); KKO73209.1 (Rod shape-determining protein MreB); KKO73271.1 (Murein transglycosylase); KKO73348.1 (Cytochrome C550); uppP (UDP-diphosphatase); KKO71989.1 (Membrane protein); mpl (UDP-N-acetylmuramate:L-alanyl-gamma-D-glutamyl- meso-diaminopimelate l); mtgA (Peptidoglycan transglycosylase); murA (UDP-N-acetylglucosamine 1-carboxyvinyltransferase); KKO70917.1 (Hypothetical protein); murB (UDP-N-acetylenolpyruvoylglucosamine reductase); ftsZ (Cell division protein FtsZ); ftsA (Cell division protein FtsA); ftsQ (Cell division protein FtsQ); ddl (D-alanine--D-alanine ligase); murC (UDP-N-acetylmuramate--alanine ligase); murG (Undecaprenyldiphospho-muramoylpentapeptide beta-N-acetylglucosaminyltr); ftsW (Cell division protein FtsW); murD (UDP-N-acetylmuramoylalanine--D-glutamate ligase); mraY (phospho-N-acetylmuramoyl-pentapeptide- transferase); murE (UDP-N-acetylmuramoyl-tripeptide--D-alanyl-D- alanine ligase); ftsI (Cell division protein); ftsL (Cell division protein FtsL); rsmH (16S rRNA methyltransferase); mraZ (Cell division protein MraZ); KKO70308.1 (Hypothetical protein); KKO70309.1 (Membrane protein)
Regulation of cell shape, and Cell division site: KKO72887.1 (Peptidase M23); ftsB (Cell division protein FtsB); KKO73101.1 (Hypothetical protein); DacB (Peptidase M15); KKO73203.1 (Cell division protein FtsE); KKO73204.1 (Permease); KKO73205.1 (Transcriptional initiation protein Tat); mrdB (ADP-ribosylglycohydrolase); MreD (Rod shape-determining protein MreD); MreC (Rod shape-determining protein MreC); KKO73209.1 (Rod shape-determining protein MreB); KKO73271.1 (Murein transglycosylase); KKO73348.1 (Cytochrome C550); mpl (UDP-N-acetylmuramate:L-alanyl-gamma-D-glutamyl- meso-diaminopimelate l); mtgA (Peptidoglycan transglycosylase); murA (UDP-N-acetylglucosamine 1-carboxyvinyltransferase); KKO70917.1 (Hypothetical protein); murB (UDP-N-acetylenolpyruvoylglucosamine reductase); ftsZ (Cell division protein FtsZ); ftsA (Cell division protein FtsA); ftsQ (Cell division protein FtsQ); ddl (D-alanine--D-alanine ligase); murC (UDP-N-acetylmuramate--alanine ligase); murG (Undecaprenyldiphospho-muramoylpentapeptide beta-N-acetylglucosaminyltr); ftsW (Cell division protein FtsW); murD (UDP-N-acetylmuramoylalanine--D-glutamate ligase); mraY (phospho-N-acetylmuramoyl-pentapeptide- transferase); murE (UDP-N-acetylmuramoyl-tripeptide--D-alanyl-D- alanine ligase); ftsI (Cell division protein); ftsL (Cell division protein FtsL); rsmH (16S rRNA methyltransferase); mraZ (Cell division protein MraZ)
Cell shape, and Reproduction: ftsB (Cell division protein FtsB); mrdB (ADP-ribosylglycohydrolase); MreD (Rod shape-determining protein MreD); MreC (Rod shape-determining protein MreC); KKO73209.1 (Rod shape-determining protein MreB); KKO73271.1 (Murein transglycosylase); mpl (UDP-N-acetylmuramate:L-alanyl-gamma-D-glutamyl- meso-diaminopimelate l); mtgA (Peptidoglycan transglycosylase); murA (UDP-N-acetylglucosamine 1-carboxyvinyltransferase); KKO70917.1 (Hypothetical protein); murB (UDP-N-acetylenolpyruvoylglucosamine reductase); ftsZ (Cell division protein FtsZ); ftsA (Cell division protein FtsA); ftsQ (Cell division protein FtsQ); ddl (D-alanine--D-alanine ligase); murC (UDP-N-acetylmuramate--alanine ligase); murG (Undecaprenyldiphospho-muramoylpentapeptide beta-N-acetylglucosaminyltr); ftsW (Cell division protein FtsW); murD (UDP-N-acetylmuramoylalanine--D-glutamate ligase); mraY (phospho-N-acetylmuramoyl-pentapeptide- transferase); murE (UDP-N-acetylmuramoyl-tripeptide--D-alanyl-D- alanine ligase); ftsI (Cell division protein); ftsL (Cell division protein FtsL); rsmH (16S rRNA methyltransferase); mraZ (Cell division protein MraZ)
Peptidoglycan synthesis, and Reproduction: ftsB (Cell division protein FtsB); mpl (UDP-N-acetylmuramate:L-alanyl-gamma-D-glutamyl- meso-diaminopimelate l); murA (UDP-N-acetylglucosamine 1-carboxyvinyltransferase); murB (UDP-N-acetylenolpyruvoylglucosamine reductase); ftsZ (Cell division protein FtsZ); ftsA (Cell division protein FtsA); ftsQ (Cell division protein FtsQ); ddl (D-alanine--D-alanine ligase); murC (UDP-N-acetylmuramate--alanine ligase); murG (Undecaprenyldiphospho-muramoylpentapeptide beta-N-acetylglucosaminyltr); ftsW (Cell division protein FtsW); murD (UDP-N-acetylmuramoylalanine--D-glutamate ligase); mraY (phospho-N-acetylmuramoyl-pentapeptide- transferase); murE (UDP-N-acetylmuramoyl-tripeptide--D-alanyl-D- alanine ligase); ftsI (Cell division protein); ftsL (Cell division protein FtsL); rsmH (16S rRNA methyltransferase); mraZ (Cell division protein MraZ)
Peptidoglycan synthesis, and Reproduction: ftsZ (Cell division protein FtsZ); ftsA (Cell division protein FtsA); ddl (D-alanine--D-alanine ligase); murC (UDP-N-acetylmuramate--alanine ligase); murG (Undecaprenyldiphospho-muramoylpentapeptide beta-N-acetylglucosaminyltr); ftsW (Cell division protein FtsW); murD (UDP-N-acetylmuramoylalanine--D-glutamate ligase); mraY (phospho-N-acetylmuramoyl-pentapeptide- transferase); murE (UDP-N-acetylmuramoyl-tripeptide--D-alanyl-D- alanine ligase); ftsI (Cell division protein); rsmH (16S rRNA methyltransferase); mraZ (Cell division protein MraZ)
Vancomycin resistance, and Mur ligase, C-terminal: ddl (D-alanine--D-alanine ligase); murC (UDP-N-acetylmuramate--alanine ligase); murG (Undecaprenyldiphospho-muramoylpentapeptide beta-N-acetylglucosaminyltr); murD (UDP-N-acetylmuramoylalanine--D-glutamate ligase); mraY (phospho-N-acetylmuramoyl-pentapeptide- transferase); murE (UDP-N-acetylmuramoyl-tripeptide--D-alanyl-D- alanine ligase)
Peptidase M23, and ABC transporter, lipoprotein release, LolD-like: KKO72887.1 (Peptidase M23); KKO73101.1 (Hypothetical protein); KKO73203.1 (Cell division protein FtsE); KKO73204.1 (Permease); KKO73205.1 (Transcriptional initiation protein Tat)
Mixed, incl. TatD related DNase, and dTTP metabolic process: KKO71239.1 (DNAase); tmk (Thymidylate kinase); mltG (Aminodeoxychorismate lyase); KKO71348.1 (Hypothetical protein); KKO71191.1 (Metallopeptidase); anmK (anhydro-N-acetylmuramic acid kinase)
Mixed, incl. tRNA threonylcarbamoyladenosine modification, and Glycerolipid metabolic process: KKO72904.1 (Translation factor Sua5); KKO73043.1 (Hypothetical protein); TsaB (Hypothetical protein); KKO73120.1 (MFS transporter permease); miaB ((dimethylallyl)adenosine tRNA methylthiotransferase); KKO73122.1 (phoH-like protein); ybeY (Heat-shock protein); KKO73124.1 (Magnesium transporter); lnt (Hypothetical protein); TsaE (ATPase); KKO72519.1 (DnaA regulatory inactivator Hda); KKO72520.1 (Hypothetical protein); pcnB (PcnB); glyQ (glycyl-tRNA synthetase); glyS (glycyl-tRNA synthetase subunit beta); KKO72526.1 (Acyl-phosphate glycerol 3-phosphate acyltransferase); KKO72751.1 (Hypothetical protein); KKO72527.1 (Membrane protein); tsaD (UGMP family protein); KKO71660.1 (Peptidase S41); KKO71696.1 (Hypothetical protein); gpmA (Phosphoglyceromutase); KKO71697.1 (Hypothetical protein); GrxC (Glutaredoxin); gpsA (Glycerol-3-phosphate dehydrogenase); KKO71251.1 (PEP synthetase regulatory protein); KKO71128.1 (Hypothetical protein); KKO70641.1 (Translation factor Sua5); KKO70710.1 (Hypothetical protein); KKO70453.1 (DeoR faimly transcriptional regulator)
Mixed, incl. Glycerolipid metabolic process, and glycyl-tRNA aminoacylation: KKO73120.1 (MFS transporter permease); miaB ((dimethylallyl)adenosine tRNA methylthiotransferase); KKO73122.1 (phoH-like protein); ybeY (Heat-shock protein); KKO73124.1 (Magnesium transporter); lnt (Hypothetical protein); KKO72519.1 (DnaA regulatory inactivator Hda); KKO72520.1 (Hypothetical protein); pcnB (PcnB); glyQ (glycyl-tRNA synthetase); glyS (glycyl-tRNA synthetase subunit beta); KKO72526.1 (Acyl-phosphate glycerol 3-phosphate acyltransferase); KKO72751.1 (Hypothetical protein); KKO72527.1 (Membrane protein); gpsA (Glycerol-3-phosphate dehydrogenase); KKO71251.1 (PEP synthetase regulatory protein); KKO71128.1 (Hypothetical protein); KKO70453.1 (DeoR faimly transcriptional regulator)
Mixed, incl. Glycerolipid metabolic process, and glycyl-tRNA aminoacylation: KKO72519.1 (DnaA regulatory inactivator Hda); KKO72520.1 (Hypothetical protein); pcnB (PcnB); glyQ (glycyl-tRNA synthetase); glyS (glycyl-tRNA synthetase subunit beta); KKO72526.1 (Acyl-phosphate glycerol 3-phosphate acyltransferase); KKO72751.1 (Hypothetical protein); KKO72527.1 (Membrane protein); gpsA (Glycerol-3-phosphate dehydrogenase); KKO71251.1 (PEP synthetase regulatory protein); KKO71128.1 (Hypothetical protein); KKO70453.1 (DeoR faimly transcriptional regulator)
Mixed, incl. glycyl-tRNA aminoacylation, and Sporulation: KKO72519.1 (DnaA regulatory inactivator Hda); KKO72520.1 (Hypothetical protein); pcnB (PcnB); glyQ (glycyl-tRNA synthetase); glyS (glycyl-tRNA synthetase subunit beta); KKO72751.1 (Hypothetical protein); KKO72527.1 (Membrane protein)
Mixed, incl. CBS domain, and AAA domain: miaB ((dimethylallyl)adenosine tRNA methylthiotransferase); KKO73122.1 (phoH-like protein); ybeY (Heat-shock protein); KKO73124.1 (Magnesium transporter); lnt (Hypothetical protein)
Mixed, incl. tRNA threonylcarbamoyladenosine modification, and PDZ domain 6: KKO72904.1 (Translation factor Sua5); KKO73043.1 (Hypothetical protein); TsaB (Hypothetical protein); TsaE (ATPase); tsaD (UGMP family protein); KKO71660.1 (Peptidase S41); KKO71696.1 (Hypothetical protein); gpmA (Phosphoglyceromutase); KKO71697.1 (Hypothetical protein); GrxC (Glutaredoxin); KKO70641.1 (Translation factor Sua5); KKO70710.1 (Hypothetical protein)
Mixed, incl. PDZ domain 6, and Phosphoglycerate mutase activity: KKO73043.1 (Hypothetical protein); KKO71660.1 (Peptidase S41); KKO71696.1 (Hypothetical protein); gpmA (Phosphoglyceromutase); KKO71697.1 (Hypothetical protein); GrxC (Glutaredoxin)
tRNA threonylcarbamoyladenosine modification: KKO72904.1 (Translation factor Sua5); TsaB (Hypothetical protein); TsaE (ATPase); tsaD (UGMP family protein); KKO70641.1 (Translation factor Sua5)
Mixed, incl. Horizontal gene transfer, and Lipoprotein transport: KKO72803.1 (DNA repair protein RadC); lolA (Membrane protein); KKO72397.1 (Hypothetical protein); KKO72398.1 (Hypothetical protein); KKO72435.1 (Peptidylprolyl isomerase); KKO72436.1 (Hypothetical protein); greB (Transcription elongation factor GreB); KKO72739.1 (Phosphoesterase); KKO72463.1 (Alpha/beta hydrolase); KKO72464.1 (Hypothetical protein); KKO72465.1 (DNAase); lolD (Lipoprotein ABC transporter ATP-binding protein); KKO72740.1 (Cell division protein FtsX); KKO72467.1 (Hypothetical protein); KKO72741.1 (Single-stranded DNA exonuclease); KKO71888.1 (DNA-binding protein); KKO71889.1 (Hypothetical protein); rsmI (Tetrapyrrole methylase); KKO71687.1 (Hypothetical protein); KKO71290.1 (Ferritin); KKO71291.1 (LysR family transcriptional regulator); recG (ATP-dependent DNA helicase RecG); KKO71293.1 (Endoribonuclease); KKO71355.1 (glutamyl-tRNA amidotransferase); KKO71079.1 (Hypothetical protein); DprA (Hypothetical protein); prmA (Ribosomal protein L11 methyltransferase); KKO70658.1 (16S rRNA methyltransferase)
Mixed, incl. Horizontal gene transfer, and Lipoprotein transport: KKO72803.1 (DNA repair protein RadC); lolA (Membrane protein); KKO72397.1 (Hypothetical protein); KKO72398.1 (Hypothetical protein); KKO72435.1 (Peptidylprolyl isomerase); KKO72436.1 (Hypothetical protein); greB (Transcription elongation factor GreB); KKO72739.1 (Phosphoesterase); KKO72463.1 (Alpha/beta hydrolase); KKO72464.1 (Hypothetical protein); KKO72465.1 (DNAase); lolD (Lipoprotein ABC transporter ATP-binding protein); KKO72740.1 (Cell division protein FtsX); KKO72467.1 (Hypothetical protein); KKO72741.1 (Single-stranded DNA exonuclease); KKO71888.1 (DNA-binding protein); KKO71889.1 (Hypothetical protein); rsmI (Tetrapyrrole methylase); KKO71687.1 (Hypothetical protein); KKO71079.1 (Hypothetical protein); DprA (Hypothetical protein); prmA (Ribosomal protein L11 methyltransferase); KKO70658.1 (16S rRNA methyltransferase)
Mixed, incl. Horizontal gene transfer, and MPN domain: KKO72803.1 (DNA repair protein RadC); KKO72397.1 (Hypothetical protein); KKO72398.1 (Hypothetical protein); KKO72435.1 (Peptidylprolyl isomerase); KKO72436.1 (Hypothetical protein); KKO72464.1 (Hypothetical protein); KKO71888.1 (DNA-binding protein); KKO71889.1 (Hypothetical protein); rsmI (Tetrapyrrole methylase); KKO71687.1 (Hypothetical protein); KKO71079.1 (Hypothetical protein); DprA (Hypothetical protein); prmA (Ribosomal protein L11 methyltransferase); KKO70658.1 (16S rRNA methyltransferase)
Horizontal gene transfer, and MPN domain: KKO72803.1 (DNA repair protein RadC); KKO72464.1 (Hypothetical protein); KKO71888.1 (DNA-binding protein); KKO71889.1 (Hypothetical protein); KKO71079.1 (Hypothetical protein); DprA (Hypothetical protein)
Ribosome: rpsA (30S ribosomal protein S1); rplS (50S ribosomal protein L19); rpmB (50S ribosomal protein L28); rpmG (50S ribosomal protein L33); rpmF (Some L32 proteins have zinc finger motifs consisting of CXXC while oth); rplU (50S ribosomal protein L21); rpmA (50S ribosomal protein L27); rpsT (30S ribosomal protein S20); rplT (50S ribosomal protein L20); rpmI (50S ribosomal protein L35); rpsP (30S ribosomal protein S16); rpsU (30S ribosomal protein S21); rplI (50S ribosomal protein L9); rpsR (30S ribosomal protein S18); rpsF (30S ribosomal protein S6); rpsO (30S ribosomal protein S15); rpsB (30S ribosomal protein S2); rpsI (30S ribosomal protein S9); rplM (50S ribosomal protein L13); fusA (Elongation factor G); rpsG (30S ribosomal protein S7); rpsL (30S ribosomal protein S12); rplL (50S ribosomal protein L7/L12); rplJ (50S ribosomal protein L10); rplA (50S ribosomal protein L1); rplK (50S ribosomal protein L11); rpmH (50S ribosomal protein L34); rpmE2 (RpmE2); rpmJ (50S ribosomal protein L36); rplY (50S ribosomal protein L25); rpsJ (30S ribosomal protein S10); rplC (50S ribosomal protein L3); rplD (50S ribosomal protein L4); rplW (50S ribosomal protein L23); rplB (50S ribosomal protein L2); rpsS (30S ribosomal protein S19); rplV (50S ribosomal protein L22); rpsC (30S ribosomal protein S3); rplP (50S ribosomal protein L16); rpmC (50S ribosomal protein L29); rpsQ (30S ribosomal protein S17); rplN (50S ribosomal protein L14); rplX (50S ribosomal protein L24); rplE (50S ribosomal protein L5); rpsN (30S ribosomal protein S14); rpsH (30S ribosomal protein S8); rplF (50S ribosomal protein L6); rplR (50S ribosomal protein L18); rpsE (30S ribosomal protein S5); rpmD (50S ribosomal protein L30); rplO (50S ribosomal protein L15); secY (Preprotein translocase subunit SecY); rpsM (30S ribosomal protein S13); rpsK (30S ribosomal protein S11); rpsD (30S ribosomal protein S4); rplQ (50S ribosomal protein L17)
Lipoprotein transport, and DHHA1 domain: lolA (Membrane protein); KKO72465.1 (DNAase); lolD (Lipoprotein ABC transporter ATP-binding protein); KKO72740.1 (Cell division protein FtsX); KKO72467.1 (Hypothetical protein); KKO72741.1 (Single-stranded DNA exonuclease)
Ribosome: rplS (50S ribosomal protein L19); rpmF (Some L32 proteins have zinc finger motifs consisting of CXXC while oth); rplU (50S ribosomal protein L21); rpmA (50S ribosomal protein L27); rplT (50S ribosomal protein L20); rpmI (50S ribosomal protein L35); rpsP (30S ribosomal protein S16); rplI (50S ribosomal protein L9); rpsR (30S ribosomal protein S18); rpsF (30S ribosomal protein S6); rpsO (30S ribosomal protein S15); rpsB (30S ribosomal protein S2); rpsI (30S ribosomal protein S9); rplM (50S ribosomal protein L13); fusA (Elongation factor G); rpsG (30S ribosomal protein S7); rpsL (30S ribosomal protein S12); rplL (50S ribosomal protein L7/L12); rplJ (50S ribosomal protein L10); rplA (50S ribosomal protein L1); rplK (50S ribosomal protein L11); rpmJ (50S ribosomal protein L36); rplY (50S ribosomal protein L25); rpsJ (30S ribosomal protein S10); rplC (50S ribosomal protein L3); rplD (50S ribosomal protein L4); rplW (50S ribosomal protein L23); rplB (50S ribosomal protein L2); rpsS (30S ribosomal protein S19); rplV (50S ribosomal protein L22); rpsC (30S ribosomal protein S3); rplP (50S ribosomal protein L16); rpmC (50S ribosomal protein L29); rpsQ (30S ribosomal protein S17); rplN (50S ribosomal protein L14); rplX (50S ribosomal protein L24); rplE (50S ribosomal protein L5); rpsN (30S ribosomal protein S14); rpsH (30S ribosomal protein S8); rplF (50S ribosomal protein L6); rplR (50S ribosomal protein L18); rpsE (30S ribosomal protein S5); rpmD (50S ribosomal protein L30); rplO (50S ribosomal protein L15); secY (Preprotein translocase subunit SecY); rpsM (30S ribosomal protein S13); rpsK (30S ribosomal protein S11); rplQ (50S ribosomal protein L17)
Mixed, incl. DNA-binding protein Dps, and Aspartyl/glutamyl-tRNA amidotransferase subunit B-like: KKO71290.1 (Ferritin); KKO71291.1 (LysR family transcriptional regulator); recG (ATP-dependent DNA helicase RecG); KKO71293.1 (Endoribonuclease); KKO71355.1 (glutamyl-tRNA amidotransferase)
Ribosome: rpsP (30S ribosomal protein S16); rpsF (30S ribosomal protein S6); rpsO (30S ribosomal protein S15); rpsB (30S ribosomal protein S2); rpsI (30S ribosomal protein S9); rplM (50S ribosomal protein L13); fusA (Elongation factor G); rpsG (30S ribosomal protein S7); rpsL (30S ribosomal protein S12); rplL (50S ribosomal protein L7/L12); rplJ (50S ribosomal protein L10); rplA (50S ribosomal protein L1); rplK (50S ribosomal protein L11); rpsJ (30S ribosomal protein S10); rplC (50S ribosomal protein L3); rplD (50S ribosomal protein L4); rplW (50S ribosomal protein L23); rplB (50S ribosomal protein L2); rpsS (30S ribosomal protein S19); rplV (50S ribosomal protein L22); rpsC (30S ribosomal protein S3); rplP (50S ribosomal protein L16); rpmC (50S ribosomal protein L29); rpsQ (30S ribosomal protein S17); rplN (50S ribosomal protein L14); rplX (50S ribosomal protein L24); rplE (50S ribosomal protein L5); rpsN (30S ribosomal protein S14); rpsH (30S ribosomal protein S8); rplF (50S ribosomal protein L6); rplR (50S ribosomal protein L18); rpsE (30S ribosomal protein S5); rpmD (50S ribosomal protein L30); rplO (50S ribosomal protein L15); secY (Preprotein translocase subunit SecY); rpsM (30S ribosomal protein S13); rpsK (30S ribosomal protein S11); rplQ (50S ribosomal protein L17)
Mixed, incl. Histone-like DNA-binding protein, and Cold shock, CspA: KKO72835.1 (Integration host factor subunit beta); KKO73509.1 (Hypothetical protein); KKO72336.1 (Cold-shock protein); KKO72337.1 (Hypothetical protein); KKO72725.1 (Transcriptional regulator); ihfA (Integration host factor subunit alpha); KKO72535.1 (Hypothetical protein); KKO72085.1 (3'-5' exonuclease); KKO72086.1 (Peptidase); pcm (protein-L-isoaspartate O-methyltransferase); KKO72109.1 (Transcriptional regulator HU subunit alpha); KKO70841.1 (Cold-shock protein); KKO70868.1 (Ornithine carbamoyltransferase)
Mixed, incl. Histone-like DNA-binding protein, and Glycine zipper: KKO72835.1 (Integration host factor subunit beta); KKO73509.1 (Hypothetical protein); KKO72725.1 (Transcriptional regulator); ihfA (Integration host factor subunit alpha); KKO72535.1 (Hypothetical protein); KKO72109.1 (Transcriptional regulator HU subunit alpha); KKO70841.1 (Cold-shock protein); KKO70868.1 (Ornithine carbamoyltransferase)
rRNA-binding: rplM (50S ribosomal protein L13); rplC (50S ribosomal protein L3); rplD (50S ribosomal protein L4); rplW (50S ribosomal protein L23); rplB (50S ribosomal protein L2); rpsS (30S ribosomal protein S19); rplV (50S ribosomal protein L22); rpsC (30S ribosomal protein S3); rpmC (50S ribosomal protein L29); rpsQ (30S ribosomal protein S17); rplN (50S ribosomal protein L14); rplX (50S ribosomal protein L24); rplE (50S ribosomal protein L5); rpsN (30S ribosomal protein S14); rpsH (30S ribosomal protein S8); rplF (50S ribosomal protein L6); rplR (50S ribosomal protein L18); rpmD (50S ribosomal protein L30); rplO (50S ribosomal protein L15); secY (Preprotein translocase subunit SecY); rpsK (30S ribosomal protein S11)
